Tetrahydrofolate biosynthesis in Nonomuraea polychroma

Class: Cofactor biosynthesis. Proteins placed by automatic annotation (unreviewed entries).

Sub-pathway: 2-amino-4-hydroxy-6-hydroxymethyl-7,8-dihydropteridine diphosphate from 7,8-dihydroneopterin triphosphate
Step 3 of 4: dihydroneopterin aldolase (EC 4.1.2.25). Genes: EDD27_8528 (A0A438MIS8)
  7,8-dihydroneopterin = 6-hydroxymethyl-7,8-dihydropterin + glycolaldehyde [RHEA:10540]
Step 4 of 4: 2-amino-4-hydroxy-6-hydroxymethyldihydropteridine diphosphokinase (EC 2.7.6.3). Genes: EDD27_8527 (A0A438MJ63)
  6-hydroxymethyl-7,8-dihydropterin + ATP = (7,8-dihydropterin-6-yl)methyl diphosphate + AMP + H(+) [RHEA:11412]

Sub-pathway: 7,8-dihydrofolate from 2-amino-4-hydroxy-6-hydroxymethyl-7,8-dihydropteridine diphosphate and 4-aminobenzoate
Step 1 of 2: dihydropteroate synthase (EC 2.5.1.15). Genes: EDD27_8530 (A0A438MJJ4)
  (7,8-dihydropterin-6-yl)methyl diphosphate + 4-aminobenzoate = 7,8-dihydropteroate + diphosphate [RHEA:19949]

Sub-pathway: 5,6,7,8-tetrahydrofolate from 7,8-dihydrofolate
Step 1 of 1: dihydrofolate reductase (EC 1.5.1.3). Genes: EDD27_2376 (A0A438M2D4)
  (6S)-5,6,7,8-tetrahydrofolate + NADP(+) = 7,8-dihydrofolate + NADPH + H(+) [RHEA:15009]

Not placed at a step:
Other members. Genes: EDD27_8454 (A0A438MJS5)
